L-cysteine biosynthesis in Paeniglutamicibacter gangotriensis Lz1y

Class: Amino-acid biosynthesis. Proteins placed by automatic annotation (unreviewed entries).

Sub-pathway: L-cysteine from L-homocysteine and L-serine
Step 1 of 2: cystathionine beta-synthase (EC 4.2.1.22). Genes: ADIAG_01778 (M7NKE4)
  L-homocysteine + L-serine = L,L-cystathionine + H2O [RHEA:10112]
